# ONIVA07G25390 targets (part 1 of 7)

Organism: Oryza nivara
Source: PlantRegMap
Method: promoter scan with the factor's binding motif, no further support

Genes with the motif in their promoter (13622):
ONIVA04G24580, ONIVA05G17190, ONIVA01G50890, ONIVA07G19100, ONIVA03G35770, ONIVA03G18040, ONIVA02G10900, ONIVA09G15530, ONIVA08G24020, ONIVA07G04530, ONIVA08G02110, ONIVA03G22880, ONIVA01G50550, ONIVA09G10130, ONIVA12G10700, ONIVA11G04620, ONIVA04G05170, ONIVA10G06390, ONIVA04G07550, ONIVA10G13800, ONIVA04G14110, ONIVA06G06010, ONIVA05G00060, ONIVA01G16390, ONIVA04G13170,
ONIVA07G02580, ONIVA02G29100, ONIVA03G26280, ONIVA11G06880, ONIVA02G17080, ONIVA08G22890, ONIVA02G38740, ONIVA08G03840, ONIVA06G25100, ONIVA04G00810, ONIVA03G38240, ONIVA12G13120, ONIVA01G27210, ONIVA02G34740, ONIVA01G12760, ONIVA01G24280, ONIVA02G20560, ONIVA03G04460, ONIVA10G01910, ONIVA03G13650, ONIVA10G19300, ONIVA11G03570, ONIVA07G14370, ONIVA01G43190, ONIVA10G08110,
ONIVA06G26310, ONIVA11G04010, ONIVA01G21510, ONIVA06G25140, ONIVA01G06840, ONIVA02G00430, ONIVA06G10480, ONIVA01G50760, ONIVA05G05510, ONIVA07G20680, EPlONIG00000000043, ONIVA07G18850, ONIVA11G15540, ONIVA02G21350, ONIVA01G06950, ONIVA02G22630, ONIVA06G05430, ONIVA05G08380, ONIVA02G16960, ONIVA06G25660, ONIVA05G01660, ONIVA10G08640, ONIVA11G16110, ONIVA10G17630, ONIVA12G14820,
ONIVA07G06560, ONIVA01G11280, ONIVA01G33030, ONIVA07G15900, ONIVA03G10370, ONIVA05G13540, ONIVA10G00640, ONIVA11G08020, ONIVA05G25660, ONIVA11G23300, ONIVA08G10940, ONIVA10G02210, ONIVA06G09050, ONIVA01G29440, ONIVA05G23730, ONIVA01G25990, ONIVA05G14940, ONIVA07G02320, ONIVA02G30860, ONIVA06G18950, ONIVA02G05770, ONIVA02G37750, ONIVA07G25670, ONIVA03G35480, ONIVA07G05390,
ONIVA06G07370, ONIVA11G05820, ONIVA05G12600, ONIVA06G21790, ONIVA01G51640, ONIVA02G27100, ONIVA01G48000, ONIVA08G07560, ONIVA09G02360, ONIVA06G19160, ONIVA03G40280, ONIVA07G18400, ONIVA06G17950, ONIVA10G00040, ONIVA02G40270, ONIVA05G03440, ONIVA09G13970, ONIVA07G22990, ONIVA09G08030, ONIVA03G33710, ONIVA04G03090, ONIVA01G52040, ONIVA05G19560, ONIVA03G07910, ONIVA02G28800,
ONIVA04G08590, ONIVA07G09680, ONIVA11G09800, ONIVA08G06480, ONIVA03G35700, ONIVA02G01200, ONIVA04G27510, ONIVA03G34020, ONIVA09G17830, ONIVA02G15710, ONIVA05G16460, ONIVA12G00940, ONIVA10G11640, ONIVA02G22910, ONIVA07G10760, ONIVA01G33700, ONIVA03G41820, ONIVA06G30240, ONIVA04G10780, ONIVA03G22650, ONIVA02G01670, ONIVA08G20850, ONIVA04G05100, ONIVA02G20280, ONIVA09G09640,
ONIVA05G26050, ONIVA01G39470, ONIVA01G13860, ONIVA05G01290, ONIVA07G10370, ONIVA10G17900, ONIVA03G00500, ONIVA11G20260, ONIVA02G33500, ONIVA08G26030, ONIVA04G11970, ONIVA07G05650, ONIVA03G20460, ONIVA03G09210, ONIVA10G11040, ONIVA01G09960, ONIVA01G28570, ONIVA08G09690, ONIVA08G17620, ONIVA08G21580, ONIVA06G24950, ONIVA01G26520, ONIVA02G16590, ONIVA08G02920, ONIVA10G11460,
ONIVA04G12310, ONIVA10G13570, ONIVA10G12540, ONIVA08G10990, ONIVA08G22800, ONIVA04G17100, ONIVA06G19150, ONIVA11G10040, ONIVA07G04220, ONIVA06G12620, ONIVA01G49980, ONIVA03G19810, ONIVA09G14460, ONIVA04G28570, ONIVA01G32940, ONIVA04G20500, ONIVA12G16890, ONIVA05G17010, ONIVA11G19050, ONIVA12G02780, ONIVA05G19570, ONIVA03G19520, ONIVA04G16950, ONIVA06G22540, ONIVA05G24760,
ONIVA12G16540, ONIVA04G14270, ONIVA04G06520, ONIVA03G01870, ONIVA09G12190, ONIVA07G11980, ONIVA06G28440, ONIVA09G13590, ONIVA03G40900, ONIVA05G20890, ONIVA03G09470, ONIVA11G10840, ONIVA11G08170, ONIVA07G20320, ONIVA02G29050, ONIVA05G18320, ONIVA01G14320, ONIVA06G09320, ONIVA10G11560, ONIVA10G02910, ONIVA10G08510, ONIVA07G00960, ONIVA03G41500, ONIVA03G19450, ONIVA09G10720,
ONIVA09G00220, ONIVA02G00160, ONIVA04G16040, ONIVA09G11400, ONIVA04G04740, ONIVA12G18160, ONIVA09G05290, ONIVA05G12040, ONIVA07G11310, ONIVA02G06190, ONIVA03G41130, ONIVA02G33800, ONIVA05G28120, ONIVA01G36420, ONIVA06G30150, ONIVA01G12500, ONIVA08G15470, ONIVA04G11370, ONIVA06G26740, ONIVA03G07010, ONIVA03G40310, ONIVA02G08910, ONIVA02G09830, ONIVA03G29830, ONIVA06G02700,
ONIVA07G17050, ONIVA01G09550, ONIVA10G04860, ONIVA10G20190, ONIVA03G15500, ONIVA06G04860, ONIVA06G07150, ONIVA05G04170, ONIVA12G14970, ONIVA01G45970, ONIVA08G07550, ONIVA10G02550, ONIVA01G13880, ONIVA04G19210, ONIVA02G00310, ONIVA05G02370, ONIVA05G08980, ONIVA02G37100, ONIVA08G02000, ONIVA09G05610, ONIVA07G03520, ONIVA03G24650, ONIVA09G17940, ONIVA05G20090, ONIVA07G13150,
ONIVA05G07260, ONIVA11G03270, ONIVA07G09930, ONIVA12G16840, ONIVA11G20420, ONIVA03G21610, ONIVA02G09660, ONIVA02G33700, ONIVA05G10530, ONIVA09G18390, ONIVA01G19780, ONIVA02G05120, ONIVA09G05830, ONIVA07G22570, ONIVA08G16160, ONIVA11G15610, ONIVA02G26820, ONIVA01G13290, ONIVA11G08560, ONIVA04G15990, ONIVA02G26560, ONIVA06G25930, ONIVA06G02080, ONIVA05G16680, ONIVA07G19260,
ONIVA05G00930, ONIVA01G30090, ONIVA09G00800, ONIVA06G09920, ONIVA07G20390, ONIVA07G25060, ONIVA10G03040, ONIVA03G13250, ONIVA01G18590, ONIVA02G10570, ONIVA02G37910, ONIVA01G21040, ONIVA08G05030, ONIVA06G08930, ONIVA02G40620, ONIVA07G17230, ONIVA03G09270, ONIVA07G00510, ONIVA08G22670, ONIVA04G26920, ONIVA08G16100, ONIVA10G17540, ONIVA06G21600, ONIVA10G20020, ONIVA10G09310,
ONIVA07G13960, ONIVA06G09630, ONIVA04G28700, ONIVA06G22330, ONIVA01G30950, ONIVA11G05450, ONIVA12G06650, ONIVA03G08570, ONIVA01G34010, ONIVA01G29740, ONIVA03G40960, ONIVA04G27870, ONIVA03G39750, ONIVA09G05850, ONIVA02G36750, ONIVA07G15280, ONIVA10G08720, ONIVA05G16490, ONIVA11G17470, ONIVA10G14500, ONIVA03G05280, ONIVA04G10330, ONIVA10G12340, ONIVA12G12090, ONIVA08G22680,
ONIVA02G00590, ONIVA10G08930, ONIVA08G13940, ONIVA08G24420, ONIVA02G35950, ONIVA03G22640, ONIVA02G07780, ONIVA03G16970, ONIVA02G03180, ONIVA11G17430, ONIVA03G22010, ONIVA02G27780, ONIVA01G08990, ONIVA11G06360, ONIVA09G01510, ONIVA08G02230, ONIVA05G17430, ONIVA01G28980, ONIVA04G25860, ONIVA02G26990, ONIVA06G18030, ONIVA03G09960, ONIVA07G13930, ONIVA12G08290, ONIVA09G12760,
ONIVA09G01310, ONIVA08G24830, ONIVA03G40240, ONIVA04G19090, ONIVA03G37550, ONIVA02G13670, ONIVA03G17990, ONIVA04G24900, ONIVA03G33240, ONIVA02G01030, ONIVA01G23360, ONIVA11G21460, ONIVA06G02250, ONIVA07G22010, ONIVA03G20780, ONIVA05G26920, ONIVA02G09800, ONIVA05G15480, ONIVA09G04170, ONIVA06G04960, ONIVA03G00990, ONIVA02G30620, ONIVA10G11630, ONIVA01G45640, ONIVA08G04480,
ONIVA06G19390, ONIVA06G19090, ONIVA06G26040, ONIVA01G23760, ONIVA03G08110, ONIVA01G13190, ONIVA03G31690, ONIVA08G20270, ONIVA06G13570, ONIVA03G27110, ONIVA11G09780, ONIVA06G28230, ONIVA04G27830, ONIVA02G14390, ONIVA03G08140, ONIVA02G21660, ONIVA01G07440, ONIVA03G28450, ONIVA10G11520, ONIVA02G12840, ONIVA07G26170, ONIVA01G15350, ONIVA07G25440, ONIVA04G27660, ONIVA03G34900,
ONIVA03G13430, ONIVA03G17140, ONIVA09G06260, ONIVA11G15730, ONIVA05G10910, ONIVA05G21320, ONIVA11G08120, ONIVA06G15570, ONIVA03G01980, ONIVA04G21620, ONIVA01G34230, ONIVA10G04200, ONIVA01G38910, ONIVA07G23830, ONIVA11G12330, ONIVA02G41000, ONIVA07G27110, ONIVA01G21320, ONIVA05G18940, ONIVA12G17050, ONIVA03G17970, ONIVA08G22660, ONIVA05G20870, ONIVA02G40990, ONIVA01G14380,
ONIVA02G11990, ONIVA03G34990, ONIVA07G12450, ONIVA12G09050, ONIVA01G50000, ONIVA12G17150, ONIVA02G28460, ONIVA12G02160, ONIVA07G20370, ONIVA03G17310, ONIVA04G28130, ONIVA06G15410, ONIVA11G18320, ONIVA11G18270, ONIVA04G27440, ONIVA12G16920, ONIVA12G07690, ONIVA12G16610, EPlONIG00000001442, ONIVA12G08880, ONIVA03G26420, EPlONIG00000000078, ONIVA02G30220, ONIVA03G08260, ONIVA02G01830,
ONIVA03G40690, ONIVA01G12000, EPlONIG00000000868, ONIVA01G24860, ONIVA10G05120, ONIVA07G02520, ONIVA09G11300, ONIVA03G11600, ONIVA02G10870, ONIVA02G28560, ONIVA11G08770, ONIVA12G08890, ONIVA10G16190, EPlONIG00000000080, ONIVA02G15510, ONIVA02G06130, ONIVA01G33720, ONIVA03G13620, ONIVA07G22930, ONIVA12G01230, ONIVA12G01220, ONIVA08G14940, ONIVA02G24790, ONIVA09G07250, ONIVA06G31370,
ONIVA02G07690, ONIVA06G28860, ONIVA07G25020, ONIVA03G38140, ONIVA07G19340, ONIVA01G21210, ONIVA02G00760, ONIVA09G14210, ONIVA10G09620, ONIVA03G40110, ONIVA10G01270, ONIVA08G08690, ONIVA06G25850, ONIVA10G20900, ONIVA08G04670, ONIVA12G08240, ONIVA04G18020, ONIVA08G04420, ONIVA06G09470, ONIVA07G05130, ONIVA01G06600, ONIVA08G08800, ONIVA06G07250, ONIVA12G17090, ONIVA05G13080,
ONIVA07G08370, ONIVA03G40950, ONIVA01G05570, ONIVA09G14470, ONIVA08G05170, ONIVA02G36140, ONIVA09G01170, ONIVA12G09910, ONIVA08G09060, ONIVA07G14380, ONIVA08G15800, ONIVA01G06760, ONIVA07G24430, ONIVA01G10000, ONIVA12G12950, ONIVA03G16730, ONIVA01G36350, ONIVA12G04140, ONIVA03G22420, ONIVA04G30060, ONIVA02G25960, ONIVA07G11850, ONIVA02G01050, ONIVA10G20000, ONIVA06G05760,
ONIVA03G26050, ONIVA07G23640, ONIVA01G30820, ONIVA08G15790, ONIVA09G17490, ONIVA07G20220, ONIVA11G17850, ONIVA01G30080, ONIVA12G06130, ONIVA07G10990, ONIVA10G10940, ONIVA08G26540, ONIVA03G11910, ONIVA03G34180, ONIVA08G03330, ONIVA07G04760, ONIVA04G25780, ONIVA11G11660, ONIVA09G14590, ONIVA02G09070, ONIVA12G11330, ONIVA09G18810, ONIVA04G03060, ONIVA10G02630, ONIVA06G19410,
ONIVA02G33550, ONIVA07G02290, ONIVA11G18410, ONIVA04G10860, ONIVA06G23800, ONIVA08G03650, ONIVA03G41680, ONIVA03G33120, ONIVA03G11880, ONIVA08G17750, ONIVA11G13680, ONIVA01G47930, ONIVA05G19170, ONIVA09G06870, ONIVA04G16930, ONIVA02G41070, ONIVA03G32330, ONIVA03G14450, ONIVA09G15740, ONIVA11G05940, ONIVA02G13270, ONIVA01G49950, ONIVA02G30550, ONIVA07G02420, ONIVA11G21920,
ONIVA04G28070, ONIVA02G18240, ONIVA05G26530, ONIVA03G27800, ONIVA06G16270, ONIVA02G18770, ONIVA02G08340, ONIVA03G11510, ONIVA06G02240, ONIVA10G09200, ONIVA12G11850, ONIVA02G01080, ONIVA05G25180, ONIVA04G20680, ONIVA08G06320, ONIVA05G02300, ONIVA04G06910, ONIVA01G45980, ONIVA03G40570, ONIVA05G25580, ONIVA09G06950, ONIVA09G15830, ONIVA07G01160, ONIVA03G42620, ONIVA02G31850,
ONIVA05G08730, ONIVA08G08040, ONIVA12G11470, ONIVA11G17550, ONIVA08G04040, ONIVA03G27010, ONIVA10G22190, ONIVA05G22480, ONIVA11G19720, ONIVA05G28240, ONIVA01G21640, ONIVA11G10480, ONIVA03G29620, ONIVA06G10630, ONIVA05G19380, ONIVA05G20280, ONIVA01G33260, ONIVA08G23100, ONIVA01G14140, ONIVA08G18770, ONIVA02G40380, ONIVA02G09480, ONIVA04G06110, ONIVA09G12340, ONIVA02G33100,
ONIVA02G21420, ONIVA01G24840, ONIVA05G11050, ONIVA03G39230, ONIVA01G40780, ONIVA08G17190, ONIVA02G39570, ONIVA02G01610, ONIVA03G06960, ONIVA08G13190, ONIVA06G18600, ONIVA01G03780, ONIVA05G07910, ONIVA08G20140, ONIVA11G08700, ONIVA11G09940, ONIVA05G16450, ONIVA09G16720, ONIVA05G06660, ONIVA07G17640, ONIVA12G17270, ONIVA03G33330, ONIVA06G07980, ONIVA10G03110, ONIVA03G08790,
ONIVA12G17360, ONIVA09G16660, ONIVA08G14610, ONIVA03G39520, ONIVA08G19830, ONIVA11G12960, ONIVA10G10740, ONIVA04G23670, ONIVA03G27690, ONIVA01G35670, ONIVA02G28580, ONIVA01G29430, ONIVA02G05040, ONIVA06G24660, ONIVA03G42070, ONIVA03G26380, ONIVA09G07340, ONIVA06G22770, ONIVA03G10960, ONIVA07G21420, ONIVA05G21620, ONIVA01G12210, ONIVA03G25240, ONIVA05G06910, ONIVA04G14140,
ONIVA01G09400, ONIVA08G10580, ONIVA03G32210, ONIVA05G07350, ONIVA01G25190, ONIVA12G18930, ONIVA03G40260, ONIVA12G15820, ONIVA11G14020, ONIVA11G22260, ONIVA01G51390, ONIVA11G03880, ONIVA07G15490, ONIVA05G16690, ONIVA12G18590, ONIVA02G01640, ONIVA01G09060, ONIVA01G27610, ONIVA04G22720, ONIVA05G04390, ONIVA02G00340, ONIVA10G20450, ONIVA03G41540, ONIVA03G08910, ONIVA04G11550,
ONIVA05G20470, ONIVA02G37430, ONIVA10G05320, ONIVA09G03160, ONIVA11G06020, ONIVA06G00490, ONIVA02G17560, ONIVA05G04740, ONIVA12G08950, ONIVA02G18760, ONIVA11G09140, ONIVA10G04830, ONIVA08G21040, ONIVA05G21120, ONIVA11G11960, ONIVA06G06420, ONIVA01G09790, ONIVA08G22780, ONIVA09G10410, ONIVA11G07060, ONIVA03G41710, ONIVA01G09340, ONIVA01G06500, ONIVA03G02430, ONIVA01G21970,
ONIVA06G06760, ONIVA09G17440, ONIVA10G12320, ONIVA12G03840, ONIVA09G15140, ONIVA06G05410, ONIVA01G07660, ONIVA09G17120, ONIVA10G13750, ONIVA01G43580, ONIVA08G13890, ONIVA01G39630, ONIVA02G03290, ONIVA10G03300, ONIVA09G17610, ONIVA01G45830, ONIVA01G11430, ONIVA06G16710, ONIVA06G05780, ONIVA03G15720, ONIVA09G20170, ONIVA09G00770, ONIVA03G31320, ONIVA02G34910, ONIVA12G12860,
ONIVA11G02160, ONIVA03G32090, ONIVA05G15240, ONIVA03G04930, ONIVA10G12110, ONIVA03G24530, ONIVA07G05960, ONIVA10G14440, ONIVA07G15150, ONIVA02G15940, ONIVA01G11860, ONIVA06G11660, ONIVA03G06900, ONIVA08G23740, ONIVA06G27200, ONIVA05G06210, ONIVA01G08730, ONIVA08G07970, ONIVA04G16800, ONIVA08G15050, EPlONIG00000000056, ONIVA03G21660, ONIVA02G26630, ONIVA02G25760, ONIVA12G16900,
ONIVA12G17040, ONIVA05G06480, ONIVA06G14720, ONIVA04G26040, ONIVA01G47220, ONIVA02G15210, ONIVA09G11560, ONIVA04G26300, ONIVA11G22360, ONIVA02G18450, ONIVA01G01690, ONIVA04G18650, ONIVA01G04820, ONIVA02G04970, ONIVA03G04910, ONIVA01G26970, ONIVA02G21650, ONIVA02G14290, ONIVA06G04210, ONIVA09G04810, EPlONIG00000000967, ONIVA08G12110, ONIVA02G17020, ONIVA01G25560, ONIVA08G16670,
ONIVA03G43430, ONIVA12G08390, ONIVA10G04260, ONIVA08G23800, ONIVA03G39090, ONIVA12G15100, ONIVA12G07510, ONIVA11G13470, ONIVA03G04610, ONIVA12G00740, ONIVA01G03060, ONIVA03G05220, ONIVA01G40970, ONIVA10G19720, ONIVA04G22230, ONIVA06G01430, ONIVA03G00940, ONIVA09G18610, ONIVA12G14310, ONIVA03G18350, ONIVA01G47320, ONIVA05G21340, ONIVA10G13900, ONIVA04G14280, ONIVA03G05050,
ONIVA06G01450, ONIVA04G03330, ONIVA04G00610, ONIVA04G10160, ONIVA02G03270, ONIVA12G04410, ONIVA07G03650, ONIVA08G17280, ONIVA06G14760, ONIVA07G16730, ONIVA05G28890, ONIVA03G03620, ONIVA08G22140, ONIVA08G22260, ONIVA04G02690, ONIVA12G05750, ONIVA04G03070, ONIVA06G20530, ONIVA12G06040, ONIVA09G04610, ONIVA09G18100, ONIVA01G07730, ONIVA07G16380, ONIVA09G19170, ONIVA02G00190,
ONIVA04G17650, ONIVA07G09150, ONIVA05G01260, ONIVA11G05550, ONIVA09G17800, ONIVA09G03110, ONIVA02G09510, ONIVA11G21660, ONIVA01G03080, ONIVA12G17160, ONIVA03G43740, ONIVA04G16970, ONIVA08G06020, ONIVA07G11170, ONIVA10G16300, ONIVA10G06110, ONIVA03G17240, ONIVA06G22170, ONIVA03G26390, ONIVA11G17060, ONIVA04G09420, ONIVA04G19620, ONIVA02G18740, ONIVA04G11890, ONIVA04G14540,
ONIVA11G12630, ONIVA09G18900, ONIVA12G18470, ONIVA03G16520, ONIVA11G08230, ONIVA09G06470, ONIVA06G16690, ONIVA01G47010, ONIVA03G20860, ONIVA11G04800, ONIVA06G02340, ONIVA03G05270, ONIVA11G13090, ONIVA11G13970, ONIVA02G28870, ONIVA09G17550, ONIVA12G01200, ONIVA03G21590, ONIVA01G20060, ONIVA08G13000, ONIVA01G30030, ONIVA05G13520, ONIVA06G20210, ONIVA02G25940, ONIVA08G00940,
ONIVA08G05100, ONIVA07G22110, ONIVA09G13720, ONIVA04G01880, EPlONIG00000001705, ONIVA03G16510, ONIVA07G02380, ONIVA08G09350, ONIVA09G12770, ONIVA01G29540, ONIVA05G02230, ONIVA12G13460, ONIVA05G23800, ONIVA01G12390, ONIVA01G13870, ONIVA06G14400, ONIVA01G07970, ONIVA01G41850, ONIVA05G24080, ONIVA01G05400, ONIVA08G02790, ONIVA07G00470, ONIVA09G00980, ONIVA02G33760, ONIVA01G13510,
ONIVA06G29580, ONIVA08G12790, ONIVA12G15040, ONIVA02G40550, ONIVA08G16980, ONIVA03G17580, EPlONIG00000000892, ONIVA05G23240, ONIVA02G26230, ONIVA10G08940, ONIVA02G16720, ONIVA09G08520, ONIVA03G10600, ONIVA07G21720, ONIVA08G09110, ONIVA03G28520, ONIVA06G00540, ONIVA01G51270, ONIVA06G09090, ONIVA03G21190, ONIVA01G25760, ONIVA01G28180, ONIVA06G23010, ONIVA03G37720, ONIVA10G05710,
ONIVA12G16350, ONIVA03G22870, ONIVA02G01100, ONIVA01G11660, ONIVA05G29030, ONIVA05G17420, ONIVA01G02050, ONIVA03G12950, ONIVA11G22530, ONIVA02G20710, ONIVA10G17480, ONIVA09G04820, ONIVA08G02310, ONIVA08G24870, ONIVA05G26140, ONIVA08G15290, ONIVA05G10340, ONIVA05G26910, ONIVA05G04980, ONIVA03G29610, ONIVA04G09120, ONIVA01G18610, ONIVA02G09610, ONIVA01G18490, ONIVA08G04660,
ONIVA02G00270, ONIVA03G18850, ONIVA06G15400, ONIVA03G37420, ONIVA08G08140, ONIVA06G07560, ONIVA04G12510, ONIVA12G04330, ONIVA07G16640, ONIVA01G12810, ONIVA06G30020, ONIVA06G19760, ONIVA10G19290, ONIVA08G12660, ONIVA02G32980, ONIVA07G01470, ONIVA12G12360, ONIVA07G06400, ONIVA11G10770, ONIVA04G13830, ONIVA08G24540, ONIVA04G26480, ONIVA03G25330, ONIVA11G04720, ONIVA09G14380,
ONIVA07G16280, ONIVA02G39650, ONIVA10G15190, ONIVA03G39340, ONIVA09G09010, ONIVA08G06180, ONIVA09G10230, ONIVA01G30900, ONIVA01G05940, ONIVA01G02100, ONIVA12G18150, ONIVA03G37430, ONIVA08G25890, ONIVA06G17970, ONIVA08G11000, ONIVA03G11000, ONIVA02G28570, ONIVA11G10590, ONIVA02G23590, ONIVA01G37960, ONIVA02G02010, ONIVA09G10420, ONIVA03G00770, ONIVA01G31230, ONIVA03G02090,
ONIVA03G09300, ONIVA02G38450, ONIVA06G23860, ONIVA11G12280, ONIVA02G30690, ONIVA05G04250, ONIVA07G05310, ONIVA01G16320, ONIVA01G03540, ONIVA11G19550, ONIVA07G21630, ONIVA01G26600, ONIVA03G16150, ONIVA03G31050, ONIVA08G12130, ONIVA02G12480, ONIVA01G36930, ONIVA08G09850, ONIVA05G16010, ONIVA07G02090, ONIVA03G14850, ONIVA01G10040, ONIVA09G18750, ONIVA04G14890, ONIVA12G06350,
ONIVA12G16160, ONIVA01G11370, ONIVA02G03210, ONIVA06G09310, ONIVA09G19120, ONIVA01G25790, ONIVA02G25900, ONIVA04G07950, ONIVA04G09520, ONIVA04G26720, ONIVA01G42360, ONIVA11G06730, ONIVA03G36540, ONIVA05G05140, ONIVA01G28660, ONIVA09G05860, ONIVA05G24780, ONIVA01G17870, ONIVA02G00320, ONIVA04G29950, ONIVA06G08040, ONIVA08G22070, ONIVA12G16680, ONIVA11G17230, ONIVA07G25210,
ONIVA06G28870, ONIVA02G10340, ONIVA12G00220, ONIVA04G08790, ONIVA11G05210, ONIVA01G07270, ONIVA08G04210, ONIVA08G24380, ONIVA11G20510, ONIVA10G13010, ONIVA12G14400, ONIVA06G27930, ONIVA04G10510, ONIVA11G11420, ONIVA01G28590, ONIVA11G04890, ONIVA08G04900, ONIVA04G08430, ONIVA06G17150, ONIVA01G28990, ONIVA05G09630, ONIVA10G21550, ONIVA03G23570, ONIVA02G26580, ONIVA11G12340,
ONIVA01G08110, ONIVA10G08300, ONIVA01G17420, ONIVA08G16880, ONIVA06G05050, ONIVA03G20030, ONIVA06G24650, ONIVA02G20680, ONIVA01G15410, ONIVA11G07200, ONIVA08G10980, ONIVA04G04290, ONIVA07G01490, ONIVA03G18430, ONIVA01G06030, ONIVA06G04160, ONIVA06G09590, ONIVA03G01340, ONIVA10G07250, ONIVA03G23610, ONIVA07G22140, ONIVA06G06110, ONIVA08G16990, ONIVA03G01940, ONIVA10G12610,
ONIVA06G13970, ONIVA07G26770, ONIVA04G17600, ONIVA04G17160, ONIVA03G34430, ONIVA02G06170, EPlONIG00000001212, ONIVA09G08300, ONIVA01G09820, ONIVA09G02950, ONIVA02G19870, ONIVA08G04940, ONIVA01G50640, ONIVA05G04060, ONIVA05G03110, ONIVA03G02270, ONIVA10G16850, ONIVA08G18060, ONIVA12G13100, ONIVA11G21100, ONIVA03G00390, ONIVA06G14660, ONIVA04G17810, ONIVA08G15180, ONIVA06G31350,
ONIVA03G16870, ONIVA09G00520, ONIVA08G25790, ONIVA11G08780, ONIVA02G21400, ONIVA03G02390, ONIVA11G00160, ONIVA04G12430, ONIVA10G02440, ONIVA01G30180, ONIVA02G29460, ONIVA01G47290, ONIVA08G07460, ONIVA04G28440, ONIVA08G21480, ONIVA05G23410, ONIVA07G21220, ONIVA01G48700, ONIVA07G22430, ONIVA04G13960, ONIVA02G22980, ONIVA11G11580, ONIVA07G13350, ONIVA11G01680, ONIVA12G03090,
ONIVA10G10130, ONIVA01G06240, ONIVA08G11360, ONIVA06G21650, ONIVA01G45690, ONIVA04G29150, ONIVA06G18760, ONIVA01G12770, ONIVA05G14010, ONIVA03G32640, ONIVA01G36210, ONIVA05G08170, ONIVA03G28310, ONIVA07G14710, ONIVA01G46680, ONIVA03G05560, ONIVA12G04160, ONIVA11G09220, ONIVA03G38180, ONIVA05G28690, ONIVA03G16800, ONIVA09G07550, ONIVA01G50280, ONIVA03G21120, ONIVA12G01560,
ONIVA10G03680, ONIVA08G19040, ONIVA01G29940, ONIVA02G39330, ONIVA03G28390, ONIVA12G04030, ONIVA01G48600, ONIVA01G04170, ONIVA10G07850, ONIVA04G29770, ONIVA08G18380, ONIVA04G18510, EPlONIG00000000625, ONIVA07G09100, ONIVA04G27890, ONIVA10G21090, ONIVA10G02860, ONIVA09G14640, ONIVA02G34780, ONIVA04G03290, ONIVA11G10320, ONIVA02G19930, ONIVA01G21730, ONIVA05G03220, ONIVA01G31360,
ONIVA06G15760, ONIVA09G08790, ONIVA02G37950, ONIVA11G15430, ONIVA02G06910, ONIVA08G17760, ONIVA01G17250, ONIVA11G02770, ONIVA01G24050, ONIVA07G21190, ONIVA03G35980, ONIVA02G06820, ONIVA06G07130, ONIVA02G20180, ONIVA03G09140, ONIVA08G25480, ONIVA06G31320, ONIVA09G11120, ONIVA10G18040, ONIVA01G07220, ONIVA02G38910, ONIVA05G10590, ONIVA06G13980, ONIVA02G38770, ONIVA07G01290,
ONIVA05G25990, ONIVA02G36260, ONIVA07G24660, ONIVA01G11480, ONIVA07G02860, ONIVA07G21050, ONIVA12G08530, ONIVA10G01990, ONIVA06G24210, ONIVA01G03940, ONIVA07G01620, ONIVA07G15220, ONIVA10G00620, ONIVA04G21900, ONIVA06G11420, ONIVA08G03510, ONIVA05G28960, ONIVA02G09060, ONIVA04G13550, ONIVA07G24540, ONIVA12G14860, ONIVA05G07700, ONIVA02G22730, ONIVA01G05920, ONIVA07G06540,
ONIVA11G13110, ONIVA07G04500, ONIVA03G17380, ONIVA09G00510, ONIVA02G05590, ONIVA10G10670, ONIVA02G19290, ONIVA09G03630, ONIVA02G06000, ONIVA10G12180, ONIVA08G09390, ONIVA03G16900, ONIVA01G31400, ONIVA09G09490, ONIVA01G47370, ONIVA07G04830, ONIVA03G02810, ONIVA01G22000, ONIVA12G09160, ONIVA02G00610, ONIVA10G13510, ONIVA02G00050, ONIVA07G19170, ONIVA12G16690, ONIVA08G23260,
ONIVA11G05420, ONIVA07G05030, ONIVA11G09130, ONIVA03G36880, ONIVA01G11650, ONIVA11G15530, ONIVA04G15150, ONIVA05G02540, ONIVA07G25780, ONIVA07G09220, ONIVA01G41950, ONIVA01G04150, ONIVA02G33110, ONIVA03G30970, ONIVA02G10830, ONIVA11G23260, ONIVA03G17810, ONIVA07G10090, ONIVA03G14620, ONIVA02G08370, ONIVA01G31250, ONIVA06G05900, ONIVA05G10860, ONIVA02G26470, ONIVA01G06960,
ONIVA10G07010, ONIVA09G14310, ONIVA07G23180, ONIVA01G06790, ONIVA07G02200, ONIVA01G23400, ONIVA05G17310, ONIVA05G12290, ONIVA03G14240, ONIVA03G32020, ONIVA05G13850, ONIVA05G21790, ONIVA07G12120, ONIVA10G06530, ONIVA08G01710, ONIVA05G02960, ONIVA08G17800, ONIVA08G08560, ONIVA09G10180, ONIVA02G02670, ONIVA08G13820, ONIVA07G21750, ONIVA01G41910, ONIVA11G13580, ONIVA05G21660,
ONIVA12G15540, ONIVA05G19130, ONIVA01G40750, ONIVA07G23470, ONIVA12G05040, ONIVA03G43900, ONIVA06G30270, ONIVA11G01250, ONIVA02G22800, ONIVA02G39710, ONIVA03G40810, ONIVA01G51470, ONIVA03G01810, ONIVA10G20330, ONIVA06G02780, ONIVA02G08760, ONIVA01G25570, ONIVA12G04130, ONIVA02G08090, ONIVA05G06560, ONIVA09G13580, ONIVA02G41090, ONIVA04G07750, ONIVA10G17290, ONIVA01G15480,
ONIVA07G11420, ONIVA06G19500, ONIVA03G12620, ONIVA06G01010, ONIVA04G27320, ONIVA08G01820, ONIVA11G05750, ONIVA08G04390, ONIVA09G04930, ONIVA08G02520, ONIVA04G12690, ONIVA08G04450, ONIVA05G04120, ONIVA03G26120, ONIVA12G01120, ONIVA09G20570, ONIVA01G07480, ONIVA10G11680, ONIVA04G01670, ONIVA05G12610, ONIVA02G31210, ONIVA09G02170, ONIVA07G03680, ONIVA02G09000, ONIVA11G15510,
ONIVA12G15430, ONIVA09G16210, ONIVA06G12840, ONIVA09G07070, ONIVA01G40690, ONIVA05G16390, ONIVA01G17110, ONIVA06G11900, ONIVA08G05610, ONIVA06G03640, ONIVA05G16800, ONIVA09G15920, ONIVA02G16030, ONIVA01G47280, ONIVA01G25910, ONIVA01G08400, ONIVA07G24960, ONIVA10G10820, ONIVA01G47240, ONIVA03G01060, ONIVA01G46530, ONIVA08G02080, ONIVA08G08890, ONIVA06G11490, ONIVA11G23110,
ONIVA01G32590, ONIVA11G15360, ONIVA12G14580, ONIVA06G13010, ONIVA01G45340, ONIVA07G24750, ONIVA12G03330, ONIVA08G02970, ONIVA03G03110, ONIVA07G09550, ONIVA01G26350, ONIVA09G11680, ONIVA05G21590, ONIVA01G17670, ONIVA02G39950, ONIVA05G14200, ONIVA03G17020, ONIVA04G15040, ONIVA09G07420, ONIVA07G20380, ONIVA03G02610, ONIVA02G34610, ONIVA03G22540, ONIVA01G11980, ONIVA09G10220,
ONIVA03G39940, ONIVA01G08100, ONIVA10G01280, ONIVA01G17010, ONIVA01G19650, ONIVA11G11770, ONIVA02G14160, ONIVA02G11460, ONIVA02G19980, ONIVA09G14750, ONIVA01G42050, ONIVA10G15420, ONIVA06G28240, ONIVA02G26430, ONIVA09G12270, ONIVA08G03640, ONIVA04G13780, ONIVA07G15260, ONIVA05G28930, ONIVA09G15420, ONIVA05G15000, ONIVA01G26190, ONIVA06G26550, ONIVA05G07860, ONIVA11G14280,
ONIVA10G18020, ONIVA02G07390, ONIVA10G07330, ONIVA01G04130, ONIVA07G08610, ONIVA08G22700, ONIVA03G28060, ONIVA05G27910, ONIVA01G16190, ONIVA01G00630, ONIVA06G07400, ONIVA10G13250, ONIVA06G23910, ONIVA07G20900, ONIVA08G01650, ONIVA02G13610, ONIVA02G08620, ONIVA05G02440, ONIVA01G27980, ONIVA06G20190, ONIVA11G16150, ONIVA07G13600, ONIVA02G36370, ONIVA02G38040, ONIVA07G05050,
ONIVA01G04160, ONIVA07G02210, ONIVA02G38870, ONIVA12G17800, ONIVA02G10550, ONIVA06G24750, ONIVA09G17450, ONIVA08G22990, ONIVA03G16810, ONIVA01G51260, ONIVA01G44220, ONIVA06G06650, ONIVA10G02820, ONIVA01G27910, ONIVA08G12840, ONIVA05G17380, ONIVA11G13760, ONIVA05G13240, ONIVA10G02850, ONIVA06G27990, ONIVA01G39150, ONIVA04G13020, ONIVA02G14210, ONIVA06G27710, ONIVA01G05800,
ONIVA01G34800, ONIVA09G08410, ONIVA03G01210, ONIVA04G19700, ONIVA05G04330, ONIVA10G03710, ONIVA06G13150, ONIVA03G41010, ONIVA11G07850, ONIVA11G07450, ONIVA09G02130, ONIVA01G50860, ONIVA05G17090, ONIVA06G06680, ONIVA03G13560, ONIVA01G26500, ONIVA04G20870, ONIVA02G31270, ONIVA04G19510, ONIVA01G23940, ONIVA12G18030, ONIVA08G03810, EPlONIG00000001015, ONIVA02G24560, ONIVA09G14120,
ONIVA02G14620, ONIVA01G18650, ONIVA12G03490, ONIVA01G24400, ONIVA08G10310, ONIVA10G07670, ONIVA06G22930, ONIVA02G28440, ONIVA08G07160, ONIVA05G24090, ONIVA11G12230, ONIVA06G19650, ONIVA05G02600, ONIVA11G19300, ONIVA03G42630, ONIVA10G03500, ONIVA02G18440, ONIVA02G29410, ONIVA03G38410, ONIVA08G03560, ONIVA06G08080, ONIVA04G01960, EPlONIG00000001357, ONIVA02G14170, ONIVA02G40830,
ONIVA09G07410, ONIVA12G01450, ONIVA09G00700, ONIVA02G07860, ONIVA06G05160, ONIVA03G01310, ONIVA03G29020, ONIVA12G14420, ONIVA01G15000, ONIVA04G11920, ONIVA01G06350, ONIVA05G21450, ONIVA09G08220, ONIVA02G12230, ONIVA02G08300, ONIVA08G11770, ONIVA02G16800, ONIVA06G10030, ONIVA06G28850, ONIVA11G02130, ONIVA07G20770, ONIVA02G01140, ONIVA08G15710, ONIVA10G22010, ONIVA10G01380,
ONIVA04G28950, ONIVA01G03640, ONIVA06G10990, ONIVA10G09500, ONIVA03G31840, ONIVA12G16250, EPlONIG00000001713, ONIVA05G20100, ONIVA10G18000, ONIVA02G33890, ONIVA10G19410, ONIVA01G11210, ONIVA10G04560, ONIVA10G08430, ONIVA08G00770, ONIVA08G09890, ONIVA02G19250, ONIVA06G16750, ONIVA02G28680, ONIVA06G21920, ONIVA11G09010, EPlONIG00000000485, ONIVA11G05320, ONIVA07G12850, ONIVA06G28910,
ONIVA12G18980, ONIVA08G26820, ONIVA01G30070, ONIVA11G02600, ONIVA11G10250, ONIVA01G20510, ONIVA03G07790, ONIVA04G15310, ONIVA06G09970, ONIVA01G09470, ONIVA01G00190, ONIVA07G03560, ONIVA01G02020, ONIVA01G50340, ONIVA11G06840, ONIVA10G21380, ONIVA09G18950, ONIVA05G28130, ONIVA08G03370, ONIVA09G15460, ONIVA02G31600, ONIVA08G19480, ONIVA05G28180, ONIVA08G17100, ONIVA02G20420,
ONIVA06G05020, ONIVA02G27970, ONIVA04G29220, ONIVA05G27860, ONIVA02G29140, ONIVA05G20610, ONIVA12G04880, ONIVA09G08330, ONIVA01G29560, ONIVA04G18690, ONIVA09G05080, ONIVA05G13790, ONIVA04G04160, ONIVA01G09570, ONIVA03G12360, ONIVA02G15060, ONIVA04G10360, ONIVA06G25240, ONIVA08G13040, ONIVA09G18500, ONIVA12G09530, ONIVA01G22360, EPlONIG00000001247, ONIVA08G03010, ONIVA02G36970,
ONIVA10G16740, ONIVA06G01620, ONIVA10G10630, ONIVA10G03050, ONIVA06G06030, ONIVA03G31650, ONIVA03G34940, ONIVA01G23340, ONIVA08G20090, ONIVA09G20370, ONIVA02G34850, ONIVA03G33530, ONIVA05G00050, ONIVA01G18900, ONIVA04G07890, ONIVA12G17960, ONIVA05G08190, ONIVA10G17150, ONIVA07G23430, ONIVA12G04350, ONIVA06G12870, ONIVA04G22470, ONIVA01G06400, ONIVA03G25130, ONIVA06G22690,
ONIVA05G11850, ONIVA04G04580, ONIVA11G19290, ONIVA04G09240, ONIVA05G00840, ONIVA01G04810, ONIVA02G38550, ONIVA04G06210, ONIVA01G42600, ONIVA06G19610, ONIVA04G03180, ONIVA03G25720, ONIVA06G03290, ONIVA12G08430, ONIVA05G16030, ONIVA01G41590, ONIVA05G26810, ONIVA07G24210, ONIVA05G09070, ONIVA04G10010, ONIVA02G23080, ONIVA02G40930, ONIVA05G22520, ONIVA03G19820, ONIVA12G12040,
ONIVA06G01810, ONIVA07G00620, ONIVA07G14350, ONIVA01G50410, ONIVA06G13840, ONIVA08G24280, ONIVA03G14530, ONIVA07G09350, ONIVA03G11780, ONIVA05G16300, ONIVA03G23210, ONIVA07G06050, ONIVA04G16180, ONIVA01G01490, ONIVA06G26780, ONIVA02G41050, ONIVA04G21010, ONIVA06G31210, ONIVA02G20870, ONIVA08G07350, ONIVA06G28640, ONIVA10G14080, ONIVA06G19910, ONIVA10G13780, ONIVA02G24970,
ONIVA03G31610, ONIVA04G08510, ONIVA06G06270, ONIVA04G18890, ONIVA01G52000, ONIVA10G01250, ONIVA02G02580, ONIVA06G20390, ONIVA01G31760, ONIVA02G23000, ONIVA08G20370, ONIVA03G24780, ONIVA03G35110, ONIVA08G18110, ONIVA07G10360, ONIVA01G22180, ONIVA03G07810, ONIVA09G12790, ONIVA05G04870, ONIVA02G24190, ONIVA02G35520, ONIVA07G12700, ONIVA04G08900, ONIVA03G38130, ONIVA06G17240,
ONIVA02G13240, ONIVA02G10950, ONIVA07G11990, ONIVA10G11660, ONIVA05G17120, ONIVA12G03140, ONIVA02G06590, ONIVA07G11540, ONIVA07G07990, ONIVA01G43830, ONIVA09G17270, ONIVA01G28890, ONIVA02G17820, ONIVA07G09580, ONIVA02G38400, ONIVA12G12070, ONIVA01G25870, ONIVA03G08840, ONIVA01G19420, ONIVA09G11160, ONIVA06G13500, ONIVA06G20550, ONIVA11G20700, ONIVA05G00770, ONIVA06G18180,
ONIVA02G08170, ONIVA01G22880, ONIVA03G00520, ONIVA05G23790, ONIVA10G08730, ONIVA02G24680, ONIVA02G04070, ONIVA05G01120, ONIVA06G22010, ONIVA02G36500, ONIVA01G04140, ONIVA07G09510, ONIVA08G01050, ONIVA05G26230, ONIVA09G09930, ONIVA06G10280, ONIVA02G12720, ONIVA06G23680, ONIVA03G29490, ONIVA03G40620, ONIVA06G27250, ONIVA03G28230, ONIVA05G11700, ONIVA01G27580, ONIVA06G15280,
ONIVA11G08260, ONIVA01G42750, ONIVA12G06460, ONIVA07G01540, ONIVA03G43730, ONIVA01G39570, ONIVA09G19540, ONIVA04G24260, ONIVA02G21460, ONIVA08G07500, ONIVA07G02560, ONIVA10G07480, ONIVA01G05080, ONIVA08G17450, ONIVA03G38520, ONIVA04G11820, ONIVA01G51440, ONIVA02G12150, ONIVA04G23430, ONIVA05G14210, ONIVA02G14450, ONIVA06G08620, ONIVA08G22380, ONIVA04G12040, ONIVA07G00040,
ONIVA03G25020, ONIVA09G03530, ONIVA07G24330, ONIVA03G21740, ONIVA12G09110, ONIVA04G02460, ONIVA03G33620, ONIVA08G08180, ONIVA01G42080, ONIVA09G01080, ONIVA10G20520, ONIVA02G10060, ONIVA03G34170, ONIVA01G50200, ONIVA09G12010, ONIVA02G08100, ONIVA02G27040, ONIVA06G07810, ONIVA05G23100, ONIVA01G19030, ONIVA10G21800, ONIVA01G10620, ONIVA05G29540, ONIVA02G07790, ONIVA06G22600,
ONIVA06G22440, ONIVA12G12210, ONIVA01G03320, ONIVA11G10860, ONIVA11G04340, ONIVA10G11700, ONIVA01G48900, ONIVA02G38470, ONIVA03G18090, ONIVA07G17320, ONIVA06G27410, ONIVA02G31150, ONIVA08G03340, ONIVA05G23630, ONIVA01G43840, ONIVA09G15030, ONIVA10G06580, ONIVA12G09460, ONIVA12G02590, ONIVA04G24370, ONIVA02G23650, ONIVA02G13760, ONIVA02G19910, ONIVA06G15940, ONIVA01G05450,
ONIVA08G22710, ONIVA07G15110, ONIVA05G16820, ONIVA11G03960, ONIVA08G21690, ONIVA11G07910, ONIVA12G02430, ONIVA01G04270, ONIVA09G06700, ONIVA05G28140, ONIVA01G39340, ONIVA04G14600, ONIVA07G05330, ONIVA01G20640, ONIVA08G18570, ONIVA04G24750, ONIVA01G35840, ONIVA06G06090, ONIVA11G13780, ONIVA10G00600, ONIVA12G17830, ONIVA04G04460, ONIVA10G21420, ONIVA02G23480, ONIVA02G16470
